TRNA-queuosine biosynthesis in Parahoeflea olei

Class: tRNA modification. Proteins placed by automatic annotation (unreviewed entries).

Member: tRNA-guanosine(34) preQ1 transglycosylase (EC 2.4.2.29). Genes: tgt (AWJ14_01265, A0A1C1YXV5)
  7-aminomethyl-7-carbaguanine + guanosine(34) in tRNA = 7-aminomethyl-7-carbaguanosine(34) in tRNA + guanine [RHEA:24104]
Member: S-adenosylmethionine:tRNA ribosyltransferase-isomerase (EC 2.4.99.17). Genes: queA (AWJ14_01270, A0A1C1YXM7)
  7-aminomethyl-7-carbaguanosine(34) in tRNA + S-adenosyl-L-methionine = epoxyqueuosine(34) in tRNA + adenine + L-methionine + 2 H(+) [RHEA:32155]
Member: epoxyqueuosine reductase (EC 1.17.99.6). Genes: queG (AWJ14_12825, A0A1C1YRM9)
  epoxyqueuosine(34) in tRNA + AH2 = queuosine(34) in tRNA + A + H2O [RHEA:32159]
